# RNA biosynthesis > RNA polymerase I-dependent transcription > TFIf basal transcription factor heterodimer > small subunit

Organism: Oryza alta
Source: MapMan bin assignment (PLAZA 5.0)

Genes assigned to this bin (3):
- GWHGAZTO040264
- GWHGAZTO051512
- GWHGAZTO054280

Identifier: 15.2.5.1
Parent bin: RNA biosynthesis > RNA polymerase I-dependent transcription > TFIf basal transcription factor heterodimer
